Cationic antimicrobial peptide (CAMP) resistance - Klebsiella grimontii
KEGG pathway kgr01503
Organism: Klebsiella grimontii (Prokaryotes > Bacteria > Enterobacteria > Klebsiella)
Derived from the reference map by orthology, which does not show that the pathway is active here.
Class: Human Diseases > Drug resistance: antimicrobial

## Interactions and regulation (reference wiring, genes placed by orthology)
- Key: -> activation, -| inhibition, => induced expression, =| repressed expression, --- binding, -+- dissociation, ..> indirect effect, -/- lost interaction, ... state change.
- C18G peptide -> phoQ
- phoQ -> phoP
- phoP => pagP; arnB; arnC; arnA; JJJ10_01560 [arnD]; arnT; arnE; JJJ10_01575 [arnF]; JJJ10_10185 [pmrD]
- JJJ10_10185 [pmrD] -> pmrA
- pmrA => arnB; arnC; arnA; JJJ10_01560 [arnD]; arnT; arnE; JJJ10_01575 [arnF]; eptA/JJJ10_28595 [eptA]
- pmrB -> pmrA
- sapA --- sapB
- sapD --- sapB
- sapF --- sapC
- nlpE -> cpxA
- cpxA -> cpxR
- cpxR => amiA/amiB/JJJ10_05385 [amiABC]; ldtA group (ldtA, ldtB, JJJ10_12010 [ldtA_B_C_E], JJJ10_17110 [ldtA_B_C_E]); degP; dsbA/JJJ10_06040 [dsbA]; ppiA; marA/JJJ10_10490 [marA]
- marA/JJJ10_10490 [marA] => acrA/JJJ10_00295 [acrA]/JJJ10_20525 [acrA]; eefB group (eefB, JJJ10_14290 [acrB], JJJ10_20520 [acrB], JJJ10_21230 [acrB]); tolC
- acrA/JJJ10_00295 [acrA]/JJJ10_20525 [acrA] --- eefB group
- the complex of acrA/JJJ10_00295 [acrA]/JJJ10_20525 [acrA] + eefB group --- tolC
- lpxA -> KDO2-lipid A

## Genes
- phoQ (JJJ10_17030): two-component system sensor histidine kinase PhoQ [K07637; EC 2.7.13.3]
- phoP (JJJ10_17025): two-component system response regulator PhoP [K07660]
- eptB (JJJ10_01145): kdo(2)-lipid A phosphoethanolamine 7''-transferase [K12975; EC 2.7.8.42]
- pagP (JJJ10_10200): lipid IV(A) palmitoyltransferase PagP [K12973; EC 2.3.1.251]
- pagP (JJJ10_20060): lipid IV(A) palmitoyltransferase PagP [K12973; EC 2.3.1.251]
- arnB (JJJ10_01545): UDP-4-amino-4-deoxy-L-arabinose aminotransferase [K07806; EC 2.6.1.87]
- arnC (JJJ10_01550): undecaprenyl-phosphate 4-deoxy-4-formamido-L-arabinose transferase ArnC [K10012; EC 2.4.2.53]
- arnA (JJJ10_01555): bifunctional UDP-4-amino-4-deoxy-L-arabinose formyltransferase/UDP-glucuronic acid oxidase ArnA [K10011; EC 2.1.2.13, 1.1.1.305]
- JJJ10_01560: 4-deoxy-4-formamido-L-arabinose-phosphoundecaprenol deformylase [K13014; EC 3.5.1.-]
- arnT (JJJ10_01565): lipid IV(A) 4-amino-4-deoxy-L-arabinosyltransferase [K07264; EC 2.4.2.43]
- arnE (JJJ10_01570): 4-amino-4-deoxy-L-arabinose-phosphoundecaprenol flippase subunit ArnE [K12962]
- JJJ10_01575: 4-amino-4-deoxy-L-arabinose-phospho-UDP flippase [K12963]
- JJJ10_10185: histidine kinase [K19238]
- pmrB (JJJ10_19180): two-component system sensor histidine kinase PmrB [K07643; EC 2.7.13.3]
- pmrA (JJJ10_19175): two-component system response regulator PmrA [K07771]
- eptA (JJJ10_19170): phosphoethanolamine transferase EptA [K03760; EC 2.7.8.43]
- JJJ10_28595: phosphoethanolamine--lipid A transferase MCR-9.1 [K03760; EC 2.7.8.43]
- sapA (JJJ10_16020): peptide ABC transporter substrate-binding protein SapA [K19226]
- sapB (JJJ10_16025): peptide ABC transporter permease SapB [K19227]
- sapC (JJJ10_16030): peptide ABC transporter permease SapC [K19228]
- sapD (JJJ10_16035): peptide ABC transporter ATP-binding protein SapD [K19229]
- sapF (JJJ10_16040): peptide ABC transporter ATP-binding protein SapF [K19230]
- nlpE (JJJ10_22760): envelope stress response activation lipoprotein NlpE [K06079]
- cpxA (JJJ10_27100): envelope stress sensor histidine kinase CpxA [K07640; EC 2.7.13.3]
- cpxR (JJJ10_27095): envelope stress response regulator transcription factor CpxR [K07662]
- JJJ10_05385: N-acetylmuramoyl-L-alanine amidase [K01448; EC 3.5.1.28]
- amiA (JJJ10_07610): N-acetylmuramoyl-L-alanine amidase AmiA [K01448; EC 3.5.1.28]
- amiA (JJJ10_09985): N-acetylmuramoyl-L-alanine amidase AmiA [K01448; EC 3.5.1.28]
- amiB (JJJ10_25345): N-acetylmuramoyl-L-alanine amidase AmiB [K01448; EC 3.5.1.28]
- ldtA (JJJ10_09710): L,D-transpeptidase [K19236]
- JJJ10_12010: L,D-transpeptidase family protein [K19236]
- JJJ10_17110: L,D-transpeptidase family protein [K19236]
- ldtB (JJJ10_18945): L,D-transpeptidase [K19236]
- degP (JJJ10_22910): serine endoprotease DegP [K04771; EC 3.4.21.107]
- JJJ10_06040: DsbA family protein [K03673; EC 1.8.4.15]
- dsbA (JJJ10_27525): thiol:disulfide interchange protein DsbA [K03673; EC 1.8.4.15]
- ppiA (JJJ10_02015): peptidylprolyl isomerase A [K03767; EC 5.2.1.8]
- JJJ10_10490: helix-turn-helix domain-containing protein [K13632]
- marA (JJJ10_13360): MDR efflux pump AcrAB transcriptional activator MarA [K13632]
- JJJ10_00295: efflux RND transporter periplasmic adaptor subunit [K03585]
- JJJ10_20525: efflux RND transporter periplasmic adaptor subunit [K03585]
- acrA (JJJ10_21225): multidrug efflux RND transporter periplasmic adaptor subunit AcrA [K03585]
- eefB (JJJ10_00290): multidrug efflux RND transporter permease subunit EefB [K18138]
- JJJ10_14290: multidrug efflux RND transporter permease subunit [K18138]
- JJJ10_20520: efflux RND transporter permease subunit [K18138]
- JJJ10_21230: multidrug efflux RND transporter permease subunit [K18138]
- tolC (JJJ10_03570): outer membrane channel protein TolC [K12340]
- lpxA (JJJ10_22820): acyl-ACP--UDP-N-acetylglucosamine O-acyltransferase [K00677; EC 2.3.1.129]
